One subsystem of AGORA2 Bacteroides salanitronis DSM 18170, a genome-scale metabolic model of Bacteroides salanitronis DSM 18170, version 2.01: 10 reactions and 8 genes.

1. acyl-carrier protein synthase, EC 2.7.8.7
   apoprotein + CoA -> acyl carrier protein + H+ + adenosine 3,5-bismonophosphate(4-)  (cytosol)

2. 3-methyl-2-oxobutanoate hydroxymethyltransferase, EC 2.1.2.11
   3-methyl-2-oxobutanoate + H2O + 5,10-Methylenetetrahydrofolate -> 2-Dehydropantoate + 5,6,7,8-Tetrahydrofolate  (cytosol)
   Genes: BACSA_RS07020

3. 2 dehydropantoate 2 reductase, EC 1.1.1.169
   2-Dehydropantoate + H+ + NADPH <-> NADP+ + (R)-Pantoate  (cytosol)
   Genes: BACSA_RS04215 or BACSA_RS11945

4. pantothenate synthase, EC 6.3.2.1
   beta-alanine + ATP + (R)-Pantoate -> AMP + H+ + (R)-Pantothenate + Diphosphate  (cytosol)
   Genes: BACSA_RS01355

5. Pantothenate Kinase, EC 2.7.1.33
   ATP + (R)-Pantothenate -> D-4-Phosphopantothenate + ADP + H+  (cytosol)
   Genes: BACSA_RS00955

6. Phosphopantothenate-Cysteine Ligase, EC 6.3.2.-, 6.3.2.5
   D-4-Phosphopantothenate + ATP + L-cysteine -> N-((R)-4-Phosphopantothenoyl)-L-cysteine + AMP + H+ + Diphosphate  (cytosol)
   Genes: BACSA_RS06470

7. Phosphopantothenoylcysteine Decarboxylase, EC 4.1.1.36
   N-((R)-4-Phosphopantothenoyl)-L-cysteine + H+ -> CO2 + Pantetheine 4-phosphate  (cytosol)
   Genes: BACSA_RS06470 and BACSA_RS06470

8. Phosphopantetheine Adenylyltransferase (Ec 2.7.7.3)
   ATP + H+ + Pantetheine 4-phosphate -> Dephospho-CoA + Diphosphate  (cytosol)
   Genes: BACSA_RS11700

9. Dephospho Coenzyme A Kinase, EC 2.7.1.24
   ATP + Dephospho-CoA -> ADP + CoA + H+  (cytosol)
   Genes: BACSA_RS06235

10. (R)-4-Phosphopantothenate:L-Cysteine Ligase Ec:6.3.2.5
   D-4-Phosphopantothenate + CTP + L-cysteine -> N-((R)-4-Phosphopantothenoyl)-L-cysteine + CMP + H+ + Diphosphate  (cytosol)
   Genes: BACSA_RS06470

Genes: BACSA_RS06235, BACSA_RS04215, BACSA_RS11945, BACSA_RS07020, BACSA_RS01355, BACSA_RS00955, BACSA_RS06470, BACSA_RS11700

Subsystem: CoA synthesis